Lipoprotein biosynthesis (diacylglyceryl transfer) in Nitrosovibrio tenuis

Class: Protein modification. Proteins placed by automatic annotation (unreviewed entries).

Member: phosphatidylglycerol--prolipoprotein diacylglyceryl transferase (EC 2.5.1.145). Genes: lgt (SAMN05216387_104206, A0A1H7LZ11)
  L-cysteinyl-[prolipoprotein] + a 1,2-diacyl-sn-glycero-3-phospho-(1'-sn-glycerol) = an S-1,2-diacyl-sn-glyceryl-L-cysteinyl-[prolipoprotein] + sn-glycerol 1-phosphate + H(+) [RHEA:56712]
